RNA processing > RNA modification > tRNA methylation > TRM7-TRM732/TRM734 tRNA cytidine/guanosine-methyltransferase complex
Panicum hallii, MapMan bin assignment (PLAZA 5.0)

Identifier: 16.5.7.2
Parent bin: RNA processing > RNA modification > tRNA methylation
Child terms with annotated genes: RNA processing > RNA modification > tRNA methylation > TRM7-TRM732/TRM734 tRNA cytidine/guanosine-methyltransferase complex > component TRM7 (1); RNA processing > RNA modification > tRNA methylation > TRM7-TRM732/TRM734 tRNA cytidine/guanosine-methyltransferase complex > component TRM732 (1); RNA processing > RNA modification > tRNA methylation > TRM7-TRM732/TRM734 tRNA cytidine/guanosine-methyltransferase complex > component TRM734 (1)

RNA processing > RNA modification > tRNA methylation > TRM7-TRM732/TRM734 tRNA cytidine/guanosine-methyltransferase complex > component TRM7 (1):
Pahal.4G022000

RNA processing > RNA modification > tRNA methylation > TRM7-TRM732/TRM734 tRNA cytidine/guanosine-methyltransferase complex > component TRM732 (1):
Pahal.6G047800

RNA processing > RNA modification > tRNA methylation > TRM7-TRM732/TRM734 tRNA cytidine/guanosine-methyltransferase complex > component TRM734 (1):
Pahal.9G634900
